EMBL GEMs Thermoactinomyces daqus H 18: Lipids
Organism: Thermoactinomyces daqus H 18
6 reactions and 6 genes.
The model file names no subsystems; reactions are grouped by the subsystem or pathway that their identifiers have in BiGG, VMH, KEGG or MetaCyc, so a group may be only a fragment of its pathway.

1. Acetyl CoA C acyltransferase  decanoyl CoA, EC 2.3.1.16
   Acetyl-CoA + Decanoyl CoA <-> 3-Oxododecanoyl-CoA + CoA  (cytosol)
   Genes: WP_033100059.1

2. Acetyl CoA C acyltransferase  dodecanoyl CoA
   Acetyl-CoA + Dodecanoyl CoA n C120CoA <-> 3-Oxotetradecanoyl-CoA + CoA  (cytosol)
   Genes: WP_033100059.1

3. Acyl CoA dehydrogenase  2 methylbutnoyl CoA, EC 1.3.99.2
   O2 + 2 2-Methylbutanoyl-CoA -> 2 H2O + 2 Trans-2-Methylbut-2-enoyl-CoA  (cytosol)
   Genes: WP_033100060.1 or WP_033101717.1

4. Acyl CoA dehydrogenase  decanoyl CoA, EC 1.1.1, 1.3.99.3
   NAD+ + Decanoyl CoA <-> Trans-Dec-2-enoyl-CoA + H+ + NADH  (cytosol)
   Genes: WP_033100433.1 or WP_033100434.1

5. Acyl CoA dehydrogenase  dodecanoyl CoA
   NAD+ + Dodecanoyl CoA n C120CoA <-> H+ + NADH + Trans Dodec 2 enoyl CoA  (cytosol)
   Genes: WP_033100433.1 or WP_033100434.1

6. 3 hydroxyacyl CoA dehydrogenase
   NAD+ + 3-Hydroxy-2-methylpropanoate -> H+ + NADH + S Methylmalonate semialdehyde  (cytosol)
   Genes: WP_052154019.1